Organism: Digitaria exilis
Source: MapMan bin assignment (PLAZA 5.0)

Genes assigned to this bin (2):
- Dexi3B01G0014840
- Dexi3A01G0014640

MapMan bin: RNA biosynthesis > RNA polymerase II-dependent transcription > transcription initiation > TATA box-binding protein (TBP) regulation > TBP-associated factor (MOT1)
Identifier: 15.3.3.6.2
Parent bin: RNA biosynthesis > RNA polymerase II-dependent transcription > transcription initiation > TATA box-binding protein (TBP) regulation
